L-lysine degradation via saccharopine pathway in Aeromonas molluscorum 848

Class: Amino-acid degradation. Proteins placed by automatic annotation (unreviewed entries).

Sub-pathway: glutaryl-CoA from L-lysine
Step 6 of 6: dihydrolipoyllysine-residue succinyltransferase (EC 2.3.1.61). Genes: G113_06644 (R1GW98)
  N(6)-[(R)-dihydrolipoyl]-L-lysyl-[protein] + succinyl-CoA = N(6)-[(R)-S(8)-succinyldihydrolipoyl]-L-lysyl-[protein] + CoA [RHEA:15213]
